Organism: Wenxinia marina DSM 24838. Proteins placed by automatic annotation (unreviewed entries).

Member: enoyl-[acyl-carrier-protein] reductase (NADH) (EC 1.3.1.9). Genes: Wenmar_01053 (A0A0D0NR31), Wenmar_02645 (A0A0D0QD23)
  a 2,3-saturated acyl-[ACP] + NAD(+) = a (2E)-enoyl-[ACP] + NADH + H(+) [RHEA:10240]
Member: beta-ketoacyl-[acyl-carrier-protein] synthase III (EC 2.3.1.180). Genes: fabH (Wenmar_03594, A0A0D0PZS1)
  malonyl-[ACP] + acetyl-CoA + H(+) = 3-oxobutanoyl-[ACP] + CO2 + CoA [RHEA:12080]
Member: 3-hydroxyacyl-[acyl-carrier-protein] dehydratase (EC 4.2.1.59). Genes: Wenmar_01048 (A0A0D0NR24)
  a (3R)-hydroxyacyl-[ACP] = a (2E)-enoyl-[ACP] + H2O [RHEA:13097]
Member: 3-oxoacyl-[acyl-carrier-protein] reductase (EC 1.1.1.100). Genes: Wenmar_01518 (A0A0D0QFY3)
  a (3R)-hydroxyacyl-[ACP] + NADP(+) = a 3-oxoacyl-[ACP] + NADPH + H(+) [RHEA:17397]
Member: beta-ketoacyl-[acyl-carrier-protein] synthase I (EC 2.3.1.41); beta-ketoacyl-[acyl-carrier-protein] synthase II (EC 2.3.1.179). Genes: Wenmar_01516 (A0A0D0PEX8)
  a fatty acyl-[ACP] + malonyl-[ACP] + H(+) = a 3-oxoacyl-[ACP] + holo-[ACP] + CO2 [RHEA:22836]
  (9Z)-hexadecenoyl-[ACP] + malonyl-[ACP] + H(+) = 3-oxo-(11Z)-octadecenoyl-[ACP] + holo-[ACP] + CO2 [RHEA:55040]
Other members. Genes: acpP (Wenmar_01517, A0A0D0QC97), Wenmar_02551 (A0A0D0QCW4)

Pathway: fatty acid biosynthesis (lipid metabolism) in Wenxinia marina DSM 24838.
